Siroheme biosynthesis in Henriciella barbarensis

Class: Porphyrin-containing compound metabolism. Proteins placed by automatic annotation (unreviewed entries).

Sub-pathway: sirohydrochlorin from precorrin-2
Step 1 of 1: precorrin-2 dehydrogenase (EC 1.3.1.76). Genes: cobA (D1224_02500, A0A399R780)
  precorrin-2 + NAD(+) = sirohydrochlorin + NADH + 2 H(+) [RHEA:15613]
